Biotin metabolism - Corallococcus macrosporus HW-1
KEGG pathway mfu00780
Organism: Corallococcus macrosporus HW-1 (Prokaryotes > Bacteria > Myxococcota > Corallococcus)
Projected from a reference pathway through KEGG orthologs, so not all of it need apply to this organism.
Class: Metabolism > Metabolism of cofactors and vitamins

Biotin biosynthesis, pimeloyl-ACP/CoA => biotin (module M00123, complete in this genome)
1) Pimeloyl-[acyl-carrier protein] => 8-Amino-7-oxononanoate. Pimeloyl-[acyl-carrier protein] + L-Alanine <=> 8-Amino-7-oxononanoate + Acyl-carrier protein + CO2 (R10124, EC 2.3.1.47). Catalysed by 8-amino-7-oxononanoate synthase: LILAB_02435, LILAB_26915.
2) New starting compound: Pimeloyl-CoA => 8-Amino-7-oxononanoate. Pimeloyl-CoA + L-Alanine <=> 8-Amino-7-oxononanoate + CoA + CO2 (R03210, EC 2.3.1.47). Catalysed by 8-amino-7-oxononanoate synthase: LILAB_02435, LILAB_26915.
3) 8-Amino-7-oxononanoate => 7,8-Diaminononanoate. S-Adenosyl-L-methionine + 8-Amino-7-oxononanoate <=> S-Adenosyl-4-methylthio-2-oxobutanoate + 7,8-Diaminononanoate (R03231, EC 2.6.1.62). Catalysed by adenosylmethionine---8-amino-7-oxononanoate aminotransferase: LILAB_07065.
4) 7,8-Diaminononanoate => Dethiobiotin. ATP + 7,8-Diaminononanoate + CO2 <=> ADP + Orthophosphate + Dethiobiotin (R03182, EC 6.3.3.3). Catalysed by dethiobiotin synthetase: LILAB_02430.
5) Dethiobiotin => Biotin. Dethiobiotin + Sulfur donor + 2 S-Adenosyl-L-methionine + 2 e- + 2 H+ <=> Biotin + 2 L-Methionine + 2 5'-Deoxyadenosine (R01078, EC 2.8.1.6). Catalysed by biotin synthase: LILAB_02440.

Pimeloyl-ACP biosynthesis, BioC-BioH pathway, malonyl-ACP => pimeloyl-ACP (module M00572, partly present)
1) Malonyl-[acyl-carrier protein] => Malonyl-[acp] methyl ester. S-Adenosyl-L-methionine + Malonyl-[acyl-carrier protein] <=> S-Adenosyl-L-homocysteine + Malonyl-[acp] methyl ester (R09543, EC 2.1.1.197). Catalysed by malonyl-CoA O-methyltransferase: LILAB_06535.
2) Malonyl-[acp] methyl ester => 3-Ketoglutaryl-[acp] methyl ester. Malonyl-[acp] methyl ester + Malonyl-[acyl-carrier protein] <=> 3-Ketoglutaryl-[acp] methyl ester + CO2 + Acyl-carrier protein (R10115, EC 2.3.1.179, 2.3.1.41). Catalysed by 3-oxoacyl-[acyl-carrier-protein] synthase I: LILAB_07435, LILAB_08340, LILAB_09060, LILAB_11685, LILAB_10210, LILAB_13470, LILAB_14990, LILAB_33270; 3-oxoacyl-[acyl-carrier-protein] synthase II: LILAB_31790, LILAB_16950, LILAB_29655.
3) 3-Ketoglutaryl-[acp] methyl ester => 3-Hydroxyglutaryl-[acp] methyl ester. 3-Ketoglutaryl-[acp] methyl ester + NADPH + H+ <=> 3-Hydroxyglutaryl-[acp] methyl ester + NADP+ (R10116, EC 1.1.1.100). Catalysed by 3-oxoacyl-[acyl-carrier protein] reductase: LILAB_07680, LILAB_04135, LILAB_29975, LILAB_31800, LILAB_10140.
4) 3-Hydroxyglutaryl-[acp] methyl ester => Enoylglutaryl-[acp] methyl ester. 3-Hydroxyglutaryl-[acp] methyl ester <=> Enoylglutaryl-[acp] methyl ester + H2O (R10117, EC 4.2.1.59). Catalysed by 3-hydroxyacyl-[acyl-carrier-protein] dehydratase: LILAB_31575.
5) Enoylglutaryl-[acp] methyl ester => Glutaryl-[acp] methyl ester. Reaction R10118. No gene is listed for this step.
6) Glutaryl-[acp] methyl ester => 3-Ketopimeloyl-[acp] methyl ester. Glutaryl-[acp] methyl ester + Malonyl-[acyl-carrier protein] <=> 3-Ketopimeloyl-[acp] methyl ester + CO2 + Acyl-carrier protein (R10119, EC 2.3.1.179, 2.3.1.41). Catalysed by 3-oxoacyl-[acyl-carrier-protein] synthase I: LILAB_07435, LILAB_08340, LILAB_09060, LILAB_11685, LILAB_10210, LILAB_13470, LILAB_14990, LILAB_33270; 3-oxoacyl-[acyl-carrier-protein] synthase II: LILAB_31790, LILAB_16950, LILAB_29655.
7) 3-Ketopimeloyl-[acp] methyl ester => 3-Hydroxypimeloyl-[acp] methyl ester. 3-Ketopimeloyl-[acp] methyl ester + NADPH + H+ <=> 3-Hydroxypimeloyl-[acp] methyl ester + NADP+ (R10120, EC 1.1.1.100). Catalysed by 3-oxoacyl-[acyl-carrier protein] reductase: LILAB_07680, LILAB_04135, LILAB_29975, LILAB_31800, LILAB_10140.
8) 3-Hydroxypimeloyl-[acp] methyl ester => Enoylpimeloyl-[acp] methyl ester. 3-Hydroxypimeloyl-[acp] methyl ester <=> Enoylpimeloyl-[acp] methyl ester + H2O (R10121, EC 4.2.1.59). Catalysed by 3-hydroxyacyl-[acyl-carrier-protein] dehydratase: LILAB_31575.
9) Enoylpimeloyl-[acp] methyl ester => Pimeloyl-[acyl-carrier protein] methyl ester. Reaction R10122. No gene is listed for this step.
10) Pimeloyl-[acyl-carrier protein] methyl ester => Pimeloyl-[acyl-carrier protein]. Reaction R09725. No gene is listed for this step.

Further reactions
  8-Amino-7-(carboxyamino)nonanoate => Dethiobiotin. 8-Amino-7-(carboxyamino)nonanoate + ATP <=> Dethiobiotin + ADP + Orthophosphate (R12934, EC 6.3.3.3). Catalysed by dethiobiotin synthetase: LILAB_02430.
  Biotin => Biotinyl-5'-AMP. ATP + Biotin <=> Diphosphate + Biotinyl-5'-AMP (R01074, EC 6.3.4.15). Catalysed by BirA family transcriptional regulator, biotin operon repressor / biotin---[acetyl-CoA-carboxylase] ligase: LILAB_28920.
  Biotinyl-5'-AMP => Holo-[carboxylase]. Biotinyl-5'-AMP + Apo-[carboxylase] <=> AMP + Holo-[carboxylase] (R05145, EC 6.3.4.15). Catalysed by BirA family transcriptional regulator, biotin operon repressor / biotin---[acetyl-CoA-carboxylase] ligase: LILAB_28920.

Modules complete in this genome
  Biotin biosynthesis, pimeloyl-ACP/CoA => biotin (M00123)
